One subsystem of EMBL GEMs Kushneria marisflavi SW32, a genome-scale metabolic model of Kushneria marisflavi SW32: 16 reactions and 8 genes.
The model file names no subsystems; reactions are grouped by the subsystem or pathway that their identifiers have in BiGG, VMH, KEGG or MetaCyc, so a group may be only a fragment of its pathway.

1. Lysine oxygenase, EC 1.13.12.2
   L-Lysine + O2 => CO2 + H+ + H2O + 5-Aminopentanamide  (cytosol)

2. APENTAMAH, EC 3.5.1.30
   H2O + 5-Aminopentanamide => 5-Aminopentanoate + Ammonia  (cytosol)
   Genes: WP_086899639.1

3. 5-aminopentanoate:2-oxoglutarate aminotransferase, EC 2.6.1.48
   2-Oxoglutarate + 5-Aminopentanoate <=> L-Glutamate + 5-Oxopentanoate  (cytosol)
   Genes: WP_086900500.1

4. 2 aminoadipate transaminase, EC 2.6.1.39
   L-Glutamate + 2 Oxoadipate <=> 2-Oxoglutarate + L 2 Aminoadipate  (cytosol)

5. D Lysine2 oxoglutarate aminotransferase
   2-Oxoglutarate + D-Lysine <=> D-Glutamate + 6-Amino-2-oxohexanoate  (cytosol)

6. PPD2CSPp spontaneous cyclization reaction
   6-Amino-2-oxohexanoate <=> H2O + Delta1-Piperideine-2-carboxylate  (cytosol)

7. L PipecolateNADP 2 oxidoreductase, EC 1.5.1.21
   H+ + Nicotinamide adenine dinucleotide phosphate - reduced + Delta1-Piperideine-2-carboxylate => Nicotinamide adenine dinucleotide phosphate + L-Pipecolate  (cytosol)

8. L Pipecolateoxygen 1 6 oxidoreductase, EC 1.5.3.7
   O2 + L-Pipecolate => H+ + Hydrogen peroxide + 2,3,4,5-Tetrahydropyridine-2-carboxylate  (cytosol)

9. AAPSAS, EC 1.2.1.31, 1.4.1.18
   H+ + H2O + 2,3,4,5-Tetrahydropyridine-2-carboxylate <=> L 2 Aminoadipate 6 semialdehyde  (cytosol)

10. L-aminoadipate-semialdehyde dehydrogenase (NADH), EC 1.2.1.31
   H2O + Nicotinamide adenine dinucleotide + L 2 Aminoadipate 6 semialdehyde => 2 H+ + Nicotinamide adenine dinucleotide - reduced + L 2 Aminoadipate  (cytosol)

11. Glutarate-semialdehyde:NAD+ oxidoreductase, EC 1.2.1.20
   H2O + Nicotinamide adenine dinucleotide + 5-Oxopentanoate => 2 H+ + Nicotinamide adenine dinucleotide - reduced + Glutarate  (cytosol)
   Genes: WP_086621314.1 or WP_086899147.1 or WP_086899601.1

12. Glutaryl-CoA synthetase, EC 6.2.1.6
   ATP + Coenzyme A + Glutarate => ADP + Phosphate + Glutaryl-CoA  (cytosol)
   Genes: WP_086899266.1

13. Glutaryl-CoA dehydrogenase (citosol), EC 1.3.99.7
   Flavin adenine dinucleotide oxidized + H+ + Glutaryl-CoA => Crotonoyl-CoA + CO2 + Flavin adenine dinucleotide reduced  (cytosol)

14. Lysine racemase, EC 5.1.1.9
   L-Lysine <=> D-Lysine  (cytosol)

15. 2 Oxoadipatelipoamde 2 oxidoreductase decarboxylating and acceptor succinylating, EC 1.2.4.2
   H+ + 2 Oxoadipate + Lipoamide => CO2 + S-Glutaryldihydrolipoamide  (cytosol)
   Genes: WP_086899269.1

16. Glutaryl CoAdihydrolipoamide S succinyltransferase, EC 2.3.1.61
   Coenzyme A + S-Glutaryldihydrolipoamide => Dihydrolipoamide + Glutaryl-CoA  (cytosol)
   Genes: WP_086899270.1

Subsystem: Lysine metabolism